1-deoxy-D-xylulose 5-phosphate biosynthesis in Lancefieldella parvula DSM 20469

Class: Metabolic intermediate biosynthesis. Proteins placed by automatic annotation (unreviewed entries).

Other members. Genes: Apar_0060 (C8W8Q8)
